# Bladder cancer - Callithrix jacchus (white-tufted-ear marmoset)
KEGG pathway cjc05219
Organism: Callithrix jacchus (white-tufted-ear marmoset) (Eukaryotes > Animals > Mammals > Primates)
Projected from a reference pathway through KEGG orthologs, so not all of it need apply to this organism.
Class: Human Diseases > Cancer: specific types

The urothelium covers the luminal surface of almost the entire urinary tract, extending from the renal pelvis, through the ureter and bladder, to the proximal urethra. The majority of urothelial carcinoma are bladder carcinomas, and urothelial carcinomas of the renal pelvis and ureter account for only approximately 7% of the total. Urothelial tumours arise and evolve through divergent phenotypic pathways. Some tumours progress from urothelial hyperplasia to low-grade non-invasive superficial papillary tumours. More aggressive variants arise either from flat, high-grade carcinoma in situ (CIS) and progress to invasive tumours, or they arise de novo as invasive tumours. Low-grade papillary tumors frequently show a constitutive activation of the receptor tyrosine kinase-Ras pathway, exhibiting activating mutations in the HRAS and fibroblast growth factor receptor 3 (FGFR3) genes. In contrast, CIS and invasive tumors frequently show alterations in the TP53 and RB genes and pathways. Invasion and metastases are promoted by several factors that alter the tumour microenvironment, including the aberrant expression of E-cadherins (E-cad), matrix metalloproteinases (MMPs), angiogenic factors such as vascular endothelial growth factor (VEGF).

Interactions and regulation (reference wiring, genes placed by orthology)
- HRAS activates BRAF/RAF1/ARAF.
- BRAF/RAF1/ARAF activates MAP2K1/MAP2K2 by phosphorylation.
- MAP2K1/MAP2K2 activates MAPK1/MAPK3 by phosphorylation.
- MAPK1/MAPK3 activates RPS6KA5 by phosphorylation.
- FGFR3 acts indirectly on HRAS group (HRAS, KRAS, NRAS, 108591807 [NRAS]).
- HRAS group activates BRAF/RAF1/ARAF.
- RASSF1 has lost its interaction with HRAS group.
- DAPK1/DAPK3/DAPK2 has lost its interaction with MAPK1/MAPK3.
- CDKN2A has lost its interaction with MDM2/LOC100396301.
- MDM2/LOC100396301 inhibits TP53.
- CDKN1A has lost its interaction with the complex of CDK4 + CCND1/100399312 [CCND1].
- The complex of CDK4 + CCND1/100399312 [CCND1] phosphorylates RB1.
- CDKN2A has lost its interaction with the complex of CDK4 + CCND1/100399312 [CCND1].
- E2F1/E2F2/E2F3 dissociates from RB1.
- EGF activates ERBB2 and EGFR.

Genes
- TYMP (100400231): thymidine phosphorylase [K00758; EC 2.4.2.4]
- MMP1 (100400727): LOW QUALITY PROTEIN: interstitial collagenase [K01388; EC 3.4.24.7]
- MMP2 (100387448): 72 kDa type IV collagenase isoform X1 [K01398; EC 3.4.24.24]
- MMP9 (100415095): matrix metalloproteinase-9 [K01403; EC 3.4.24.35]
- CDK4 (100408304): cyclin-dependent kinase 4 [K02089; EC 2.7.11.22]
- HRAS (100406017): GTPase HRas [K02833]
- EGF (100388651): pro-epidermal growth factor isoform X1 [K04357]
- EGFR (100412158): epidermal growth factor receptor isoform X1 [K04361; EC 2.7.10.1]
- BRAF (100403091): serine/threonine-protein kinase B-raf isoform X2 [K04365; EC 2.7.11.1]
- RAF1 (100415300): RAF proto-oncogene serine/threonine-protein kinase isoform X1 [K04366; EC 2.7.11.1]
- MAP2K1 (100387394): dual specificity mitogen-activated protein kinase kinase 1 isoform X1 [K04368; EC 2.7.12.2]
- MAP2K2 (100393991): dual specificity mitogen-activated protein kinase kinase 2 [K04369; EC 2.7.12.2]
- MAPK1 (100400700): mitogen-activated protein kinase 1 [K04371; EC 2.7.11.24]
- MAPK3 (100404815): mitogen-activated protein kinase 3 [K04371; EC 2.7.11.24]
- MYC (100407754): myc proto-oncogene protein [K04377]
- RPS6KA5 (100411926): ribosomal protein S6 kinase alpha-5 isoform X1 [K04445; EC 2.7.11.1]
- TP53 (100415710): cellular tumor antigen p53 isoform X1 [K04451]
- 100399312: G1/S-specific cyclin-D1-like [K04503]
- CCND1 (103796419): G1/S-specific cyclin-D1 [K04503]
- ERBB2 (100391332): receptor tyrosine-protein kinase erbB-2 isoform X1 [K05083; EC 2.7.10.1]
- FGFR3 (100409938): fibroblast growth factor receptor 3 isoform X1 [K05094; EC 2.7.10.1]
- VEGFA (100389629): vascular endothelial growth factor A isoform X1 [K05448]
- CDH1 (100398679): cadherin-1 [K05689]
- SRC (100386165): proto-oncogene tyrosine-protein kinase Src isoform X1 [K05704; EC 2.7.10.2]
- RB1 (100397928): retinoblastoma-associated protein isoform X1 [K06618]
- E2F3 (100390235): transcription factor E2F3 isoform X4 [K06620]
- CDKN2A (100394189): cyclin-dependent kinase inhibitor 2A isoform X1 [K06621]
- CDKN1A (100894215): cyclin-dependent kinase inhibitor 1 [K06625]
- LOC100396301 (100396301): E3 ubiquitin-protein ligase Mdm2-like isoform X1 [K06643; EC 2.3.2.27]
- MDM2 (100415620): E3 ubiquitin-protein ligase Mdm2 isoform X1 [K06643; EC 2.3.2.27]
- KRAS (118144179): GTPase KRas isoform X2 [K07827]
- NRAS (100414782): GTPase NRas isoform X2 [K07828]
- 108591807: GTPase NRas-like [K07828]
- HBEGF (100392997): proheparin-binding EGF-like growth factor [K08523]
- DAPK1 (100389223): death-associated protein kinase 1 isoform X1 [K08803; EC 2.7.11.1]
- DAPK3 (100392899): death-associated protein kinase 3 [K08803; EC 2.7.11.1]
- DAPK2 (100400671): death-associated protein kinase 2 isoform X2 [K08803; EC 2.7.11.1]
- ARAF (100387961): serine/threonine-protein kinase A-Raf isoform X1 [K08845; EC 2.7.11.1]
- E2F2 (100414776): transcription factor E2F2 [K09389]
- RASSF1 (100407858): ras association domain-containing protein 1 isoform X1 [K09850]
- CXCL8 (100390587): interleukin-8 [K10030]
- THBS1 (100390178): thrombospondin-1 [K16857]
- E2F1 (100414261): transcription factor E2F1 [K17454]
- UPK3A (100411003): uroplakin-3a [K19520]
